Organism: Populus trichocarpa
Source: MapMan bin assignment (PLAZA 5.0)

Genes assigned to this bin (5):
- LOC18105576 (40S ribosomal protein S4-1)
- LOC7457756 (40S ribosomal protein S4-1)
- LOC7460394 (40S ribosomal protein S4-3)
- LOC7468069 (40S ribosomal protein S4-3)
- LOC7478915 (40S ribosomal protein S4-2)

MapMan bin: Protein biosynthesis > ribosome biogenesis > small ribosomal subunit (SSU) > SSU proteome > component RPS4
Identifier: 17.1.3.1.5
Parent bin: Protein biosynthesis > ribosome biogenesis > small ribosomal subunit (SSU) > SSU proteome
